L-tryptophan biosynthesis in Methanospirillum lacunae

Class: Amino-acid biosynthesis. Proteins placed by automatic annotation (unreviewed entries).

Sub-pathway: L-tryptophan from chorismate
Step 1 of 5: anthranilate synthase (EC 4.1.3.27). Genes: DK846_11350 (A0A2V2N821)
  chorismate + L-glutamine = anthranilate + pyruvate + L-glutamate + H(+) [RHEA:21732]
Step 2 of 5: anthranilate phosphoribosyltransferase (EC 2.4.2.18). Genes: trpD (DK846_11340, A0A2V2N7C5)
  N-(5-phospho-beta-D-ribosyl)anthranilate + diphosphate = 5-phospho-alpha-D-ribose 1-diphosphate + anthranilate [RHEA:11768]
Step 3 of 5: phosphoribosylanthranilate isomerase (EC 5.3.1.24). Genes: trpF (DK846_11330, A0A2V2MVR3)
  N-(5-phospho-beta-D-ribosyl)anthranilate = 1-(2-carboxyphenylamino)-1-deoxy-D-ribulose 5-phosphate [RHEA:21540]
Step 4 of 5: indole-3-glycerol-phosphate synthase (EC 4.1.1.48). Genes: trpC (DK846_11335, A0A2V2MYR7)
  1-(2-carboxyphenylamino)-1-deoxy-D-ribulose 5-phosphate + H(+) = (1S,2R)-1-C-(indol-3-yl)glycerol 3-phosphate + CO2 + H2O [RHEA:23476]
Step 5 of 5: tryptophan synthase (EC 4.2.1.20). Genes: trpB (DK846_11325, A0A2V2N4K6), trpA (DK846_11320, A0A2V2N5F7), trpB (DK846_12315, A0A2V2N8X4)
  (1S,2R)-1-C-(indol-3-yl)glycerol 3-phosphate + L-serine = D-glyceraldehyde 3-phosphate + L-tryptophan + H2O [RHEA:10532]
